One subsystem of EMBL GEMs Flavobacterium xueshanense CGMCC 1 9227, a genome-scale metabolic model of Flavobacterium xueshanense CGMCC 1 9227: 16 reactions and 10 genes.
The model file names no subsystems; reactions are grouped by the subsystem or pathway that their identifiers have in BiGG, VMH, KEGG or MetaCyc, so a group may be only a fragment of its pathway.

reaction | equation | compartment | EC | gene rule | PMID
Lysine oxygenase | L-Lysine + O2 → CO2 + H+ + H2O + 5-Aminopentanamide | cytosol | 1.13.12.2 | WP_091205829.1 | -
APENTAMAH | H2O + 5-Aminopentanamide → 5-Aminopentanoate + Ammonia | cytosol | 3.5.1.30 | WP_091207126.1 | -
5-aminopentanoate:2-oxoglutarate aminotransferase | 2-Oxoglutarate + 5-Aminopentanoate ⇌ L-Glutamate + 5-Oxopentanoate | cytosol | 2.6.1.48 | - | -
2 aminoadipate transaminase | L-Glutamate + 2 Oxoadipate ⇌ 2-Oxoglutarate + L 2 Aminoadipate | cytosol | 2.6.1.39 | - | -
D Lysine2 oxoglutarate aminotransferase | 2-Oxoglutarate + D-Lysine ⇌ D-Glutamate + 6-Amino-2-oxohexanoate | cytosol | - | - | -
PPD2CSPp spontaneous cyclization reaction | 6-Amino-2-oxohexanoate ⇌ H2O + Delta1-Piperideine-2-carboxylate | cytosol | - | - | -
L PipecolateNADP 2 oxidoreductase | H+ + NADPH + Delta1-Piperideine-2-carboxylate → NADP+ + L-Pipecolate | cytosol | 1.5.1.21 | - | -
L Pipecolateoxygen 1 6 oxidoreductase | O2 + L-Pipecolate → H+ + Hydrogen peroxide + 2,3,4,5-Tetrahydropyridine-2-carboxylate | cytosol | 1.5.3.7 | - | -
AAPSAS | H+ + H2O + 2,3,4,5-Tetrahydropyridine-2-carboxylate ⇌ L 2 Aminoadipate 6 semialdehyde | cytosol | 1.2.1.31, 1.4.1.18 | - | -
L-aminoadipate-semialdehyde dehydrogenase (NADH) | H2O + NAD+ + L 2 Aminoadipate 6 semialdehyde → 2 H+ + NADH + L 2 Aminoadipate | cytosol | 1.2.1.31 | WP_091203432.1 | -
Glutarate-semialdehyde:NAD+ oxidoreductase | H2O + NAD+ + 5-Oxopentanoate → 2 H+ + NADH + Glutarate | cytosol | 1.2.1.20 | WP_007137066.1 or WP_091204099.1 or WP_091204806.1 | -
Glutaryl-CoA synthetase | ATP + CoA + Glutarate → ADP + Phosphate + Glutaryl-CoA | cytosol | 6.2.1.6 | WP_091207776.1 | -
Glutaryl-CoA dehydrogenase (citosol) | FAD + H+ + Glutaryl-CoA → Crotonoyl-CoA + CO2 + FADH2 | cytosol | 1.3.99.7 | WP_091203133.1 | -
Lysine racemase | L-Lysine ⇌ D-Lysine | cytosol | 5.1.1.9 | - | -
2 Oxoadipatelipoamde 2 oxidoreductase decarboxylating and acceptor succinylating | H+ + 2 Oxoadipate + Lipoamide → CO2 + S-Glutaryldihydrolipoamide | cytosol | 1.2.4.2 | WP_091203158.1 | -
Glutaryl CoAdihydrolipoamide S succinyltransferase | CoA + S-Glutaryldihydrolipoamide → Dihydrolipoamide + Glutaryl-CoA | cytosol | 2.3.1.61 | WP_091203159.1 | -

Subsystem: Lysine metabolism